Organism: Sorghum bicolor
Source: MapMan bin assignment (PLAZA 5.0)

Genes assigned to this bin (7):
LOC8069316, LOC8085257, LOC8084300, LOC8083487, LOC8058622, LOC8066956, LOC8074879

MapMan bin: Phytohormone action > signalling peptides > NCRP (non-cysteine-rich-peptide) category > phytosulfokine activity > pythosulfokine precursor polypeptide (PSK)
Identifier: 11.10.1.2.1
Parent bin: Phytohormone action > signalling peptides > NCRP (non-cysteine-rich-peptide) category > phytosulfokine activity
